# Protein translocation > nucleus > nucleocytoplasmic transport > nuclear pore complex (NPC) > central subcomplex > NUP35 nucleoporin

Organism: Cyanidioschyzon merolae
Source: MapMan bin assignment (Mercator4 X4, Ensembl Plants 39)

Genes assigned to this bin (1):
- CYME_CML289C (hypothetical protein)

Identifier: 23.5.1.1.6.5
Parent bin: Protein translocation > nucleus > nucleocytoplasmic transport > nuclear pore complex (NPC) > central subcomplex
